MapMan bin: Photosynthesis > photophosphorylation > photosystem II > repair and reassembly cycle > assembly factor (LQY1)
Species: Lactuca sativa
Database: MapMan bin assignment (PLAZA 5.0)
Identifier: 1.1.1.4.9
Parent bin: Photosynthesis > photophosphorylation > photosystem II > repair and reassembly cycle

Genes assigned to this bin (1):
- Lsat_1_v5_gn_9_46261
